# Lipid metabolism > glycerolipid biosynthesis > phosphatidylcholine > choline homeostasis > choline kinase

Organism: Solanum tuberosum
Source: MapMan bin assignment (PLAZA 5.0)

Genes assigned to this bin (2):
- LOC102582451 (probable choline kinase 1)
- LOC102605097 (probable choline kinase 2)

Identifier: 5.2.5.5.2
Parent bin: Lipid metabolism > glycerolipid biosynthesis > phosphatidylcholine > choline homeostasis
